Organism: Bordetella ansorpii. Proteins placed by automatic annotation (unreviewed entries).

Member: lipid IVA 3-deoxy-D-manno-octulosonic acid transferase (EC 2.4.99.12). Genes: kdtA (SAMEA3906486_01349, A0A157S9P4)
  lipid IVA (E. coli) + CMP-3-deoxy-beta-D-manno-octulosonate = alpha-Kdo-(2->6)-lipid IVA (E. coli) + CMP + H(+) [RHEA:28066]
Member: 3-deoxy-D-manno-octulosonic acid kinase (EC 2.7.1.166). Genes: kdkA (SAMEA3906486_01802, A0A157SCE9)
  an alpha-Kdo-(2->6)-lipid IVA + ATP = a 4-O-phospho-alpha-Kdo-(2->6)-lipid IVA + ADP + H(+) [RHEA:74271]

Pathway: LPS core biosynthesis (bacterial outer membrane biogenesis) in Bordetella ansorpii.
